# Glycerophospholipid metabolism - Megasphaera elsdenii
KEGG pathway med00564
Organism: Megasphaera elsdenii (Prokaryotes > Bacteria > other Bacillota > Megasphaera)
Derived from the reference map by orthology, which does not show that the pathway is active here.
Class: Metabolism > Lipid metabolism

Phosphatidylethanolamine (PE) biosynthesis, PA => PS => PE (module M00093, complete in this genome)
Step 1: Phosphatidate => CDP-diacylglycerol. CTP + Phosphatidate <=> Diphosphate + CDP-diacylglycerol (R01799, EC 2.7.7.41). Catalysed by phosphatidate cytidylyltransferase: MELS_1800.
Step 2: CDP-diacylglycerol => Phosphatidylserine. CDP-diacylglycerol + L-Serine <=> CMP + Phosphatidylserine (R01800, EC 2.7.8.8). Catalysed by CDP-diacylglycerol---serine O-phosphatidyltransferase: MELS_0020.
Step 3: Phosphatidylserine => Phosphatidylethanolamine. Phosphatidylserine <=> Phosphatidylethanolamine + CO2 (R02055, EC 4.1.1.65). Catalysed by phosphatidylserine decarboxylase: MELS_0021.

Further reactions
- sn-Glycero-3-phosphocholine => sn-Glycerol 3-phosphate + Choline. sn-Glycero-3-phosphocholine + H2O <=> Choline + sn-Glycerol 3-phosphate (R01030, EC 3.1.4.46). Catalysed by glycerophosphoryl diester phosphodiesterase: MELS_2158.
- sn-Glycerol 3-phosphate <=> Glycerone phosphate. sn-Glycerol 3-phosphate + NAD+ <=> Glycerone phosphate + NADH + H+ (R00842, EC 1.1.1.94). Catalysed by glycerol-3-phosphate dehydrogenase (NAD(P)+): MELS_0493.
- 1-Acyl-sn-glycerol 3-phosphate => Phosphatidate. Phosphatidate + CoA <=> 1-Acyl-sn-glycerol 3-phosphate + Acyl-CoA (R02241, EC 2.3.1.51). Catalysed by 1-acyl-sn-glycerol-3-phosphate acyltransferase: MELS_0945.
- sn-Glycerol 3-phosphate <=> Glycerone phosphate. sn-Glycerol 3-phosphate + NADP+ <=> Glycerone phosphate + NADPH + H+ (R00844, EC 1.1.1.94). Catalysed by glycerol-3-phosphate dehydrogenase (NAD(P)+): MELS_0493.
- sn-Glycerol 3-phosphate <=> Glycerone phosphate. sn-Glycerol 3-phosphate + FAD <=> Glycerone phosphate + FADH2 (R00848, EC 1.1.5.3). Catalysed by glycerol-3-phosphate dehydrogenase: MELS_0640.
- sn-Glycerol 3-phosphate => 1-Acyl-sn-glycerol 3-phosphate. Acyl phosphate + sn-Glycerol 3-phosphate <=> 1-Acyl-sn-glycerol 3-phosphate + Orthophosphate (R12241, EC 2.3.1.275). Catalysed by acyl phosphate:glycerol-3-phosphate acyltransferase: MELS_0948.
- sn-Glycero-3-phosphoethanolamine => Ethanolamine + sn-Glycerol 3-phosphate. sn-Glycero-3-phosphoethanolamine + H2O <=> Ethanolamine + sn-Glycerol 3-phosphate (R01470, EC 3.1.4.46). Catalysed by glycerophosphoryl diester phosphodiesterase: MELS_2158.

Modules complete in this genome
- Phosphatidylethanolamine (PE) biosynthesis, PA => PS => PE (M00093)
